# Aqcoe5G293900 targets

Organism: Aquilegia coerulea
Source: PlantRegMap
Method: promoter scan with the factor's binding motif, no further support

Genes with the motif in their promoter (147):
Aqcoe0356s0001, Aqcoe0764s0001, Aqcoe1G001100, Aqcoe1G019000, Aqcoe1G031000, Aqcoe1G031100, Aqcoe1G040100, Aqcoe1G044100, Aqcoe1G073500, Aqcoe1G139200, Aqcoe1G168400, Aqcoe1G169700, Aqcoe1G181400, Aqcoe1G225100, Aqcoe1G227800, Aqcoe1G272600, Aqcoe1G288600, Aqcoe1G293500, Aqcoe1G309700, Aqcoe1G313500, Aqcoe1G325900, Aqcoe1G451800, Aqcoe1G456400, Aqcoe1G502200, Aqcoe2G021200,
Aqcoe2G053900, Aqcoe2G055200, Aqcoe2G056200, Aqcoe2G061200, Aqcoe2G064800, Aqcoe2G132100, Aqcoe2G166700, Aqcoe2G196100, Aqcoe2G286900, Aqcoe2G301700, Aqcoe2G330000, Aqcoe2G330100, Aqcoe2G345600, Aqcoe2G347700, Aqcoe2G350600, Aqcoe2G413600, Aqcoe2G415100, Aqcoe3G008500, Aqcoe3G010400, Aqcoe3G046200, Aqcoe3G053600, Aqcoe3G053800, Aqcoe3G059500, Aqcoe3G071600, Aqcoe3G077200,
Aqcoe3G100700, Aqcoe3G121200, Aqcoe3G150700, Aqcoe3G171600, Aqcoe3G193700, Aqcoe3G200200, Aqcoe3G250300, Aqcoe3G287300, Aqcoe3G311400, Aqcoe3G320500, Aqcoe3G371500, Aqcoe3G376100, Aqcoe3G380800, Aqcoe3G387900, Aqcoe3G402600, Aqcoe3G418100, Aqcoe3G440000, Aqcoe3G443200, Aqcoe4G011100, Aqcoe4G020700, Aqcoe4G074900, Aqcoe4G086000, Aqcoe4G110800, Aqcoe4G167500, Aqcoe4G174100,
Aqcoe4G174300, Aqcoe4G184300, Aqcoe4G186100, Aqcoe4G186300, Aqcoe4G275600, Aqcoe5G017300, Aqcoe5G026900, Aqcoe5G068400, Aqcoe5G076400, Aqcoe5G090300, Aqcoe5G109600, Aqcoe5G138300, Aqcoe5G142600, Aqcoe5G145800, Aqcoe5G154600, Aqcoe5G181000, Aqcoe5G181700, Aqcoe5G233900, Aqcoe5G247300, Aqcoe5G264300, Aqcoe5G268800, Aqcoe5G290500, Aqcoe5G304700, Aqcoe5G344600, Aqcoe5G361200,
Aqcoe5G385400, Aqcoe5G389500, Aqcoe5G452200, Aqcoe6G007800, Aqcoe6G017900, Aqcoe6G018000, Aqcoe6G030600, Aqcoe6G035300, Aqcoe6G036000, Aqcoe6G045400, Aqcoe6G045600, Aqcoe6G048800, Aqcoe6G051200, Aqcoe6G061300, Aqcoe6G065300, Aqcoe6G074100, Aqcoe6G089900, Aqcoe6G133400, Aqcoe6G134200, Aqcoe6G177200, Aqcoe6G228000, Aqcoe6G229600, Aqcoe6G247600, Aqcoe6G260100, Aqcoe6G263100,
Aqcoe6G264900, Aqcoe6G272100, Aqcoe6G272500, Aqcoe6G275300, Aqcoe7G027600, Aqcoe7G072300, Aqcoe7G098000, Aqcoe7G099600, Aqcoe7G101100, Aqcoe7G117700, Aqcoe7G120400, Aqcoe7G140800, Aqcoe7G158600, Aqcoe7G161200, Aqcoe7G178100, Aqcoe7G187200, Aqcoe7G214200, Aqcoe7G224300, Aqcoe7G382500, Aqcoe7G394000, Aqcoe7G401200, Aqcoe7G439000
